# Cellular respiration > tricarboxylic acid cycle > fumarase

Organism: Medicago truncatula
Source: MapMan bin assignment (PLAZA 5.0)

Genes assigned to this bin (1):
- Medtr1g087900

Identifier: 2.3.7
Parent bin: Cellular respiration > tricarboxylic acid cycle
